# Non-homologous end-joining - Sporomusa sphaeroides
KEGG pathway ssph03450
Organism: Sporomusa sphaeroides (Prokaryotes > Bacteria > other Bacillota > Sporomusa)
Derived from the reference map by orthology, which does not show that the pathway is active here.
Class: Genetic Information Processing > Replication and repair

Genes:
- ku_1 (SPSPH_024620): (GenBank) Non-homologous end joining protein Ku [K10979]
- ku_2 (SPSPH_045050): (GenBank) Non-homologous end joining protein Ku [K10979]
- ligD_1 (SPSPH_024610): (GenBank) Multifunctional non-homologous end joining DNA repair protein LigD [K01971; EC 6.5.1.1]
- ligD_2 (SPSPH_024630): (GenBank) Multifunctional non-homologous end joining protein LigD [K01971; EC 6.5.1.1]
